# Ece2
Organism: Rattus norvegicus (translated from human by orthology)
Identifier: A0A8I5ZM37

Regulation collected from pathway and interaction resources:
1. A0A0G2JSI8 regulates transcription of Ece2 [HTRIdb; PMID 20610535]